Tricarboxylic acid cycle in Paraburkholderia monticola

Class: Carbohydrate metabolism. Proteins placed by automatic annotation (unreviewed entries).

Sub-pathway: isocitrate from oxaloacetate
Step 1 of 2: citrate synthase (unknown stereospecificity) (EC 2.3.3.16); citrate (Si)-synthase (EC 2.3.3.1). Genes: gltA (CI15_33035, A0A149PBH4), gltA (CI15_12545, A0A149PTW4)
  oxaloacetate + acetyl-CoA + H2O = citrate + CoA + H(+) [RHEA:16845]
Step 1 of 2: citrate synthase (unknown stereospecificity) (EC 2.3.3.16); citrate (Si)-synthase (EC 2.3.3.1); 2-methylcitrate synthase (EC 2.3.3.5). Genes: CI15_29250 (A0A149PDR0), CI15_12500 (A0A149PTB6)
  oxaloacetate + acetyl-CoA + H2O = citrate + CoA + H(+) [RHEA:16845]
  propanoyl-CoA + oxaloacetate + H2O = (2S,3S)-2-methylcitrate + CoA + H(+) [RHEA:23780]
Step 2 of 2: aconitate hydratase (EC 4.2.1.3); 2-methylisocitrate dehydratase (EC 4.2.1.99). Genes: CI15_23345 (A0A149PH71), acnA (CI15_12485, A0A149PTI3)
  citrate = D-threo-isocitrate [RHEA:10336]
  (2S,3R)-3-hydroxybutane-1,2,3-tricarboxylate = 2-methyl-cis-aconitate + H2O [RHEA:17941]

Sub-pathway: succinate from succinyl-CoA (ligase route)
Step 1 of 1: succinate--CoA ligase (ADP-forming) (EC 6.2.1.5); succinate--CoA ligase (GDP-forming) (EC 6.2.1.4). Genes: sucD (CI15_03960, A0A149PZ71), sucC (CI15_03965, A0A149PZ73)
  succinate + ATP + CoA = succinyl-CoA + ADP + phosphate [RHEA:17661]
  GTP + succinate + CoA = succinyl-CoA + GDP + phosphate [RHEA:22120]

Sub-pathway: fumarate from succinate (eukaryal route)
Step 1 of 1: succinate dehydrogenase (EC 1.3.5.1). Genes: CI15_12530 (A0A149PTF6)
  a quinone + succinate = fumarate + a quinol [RHEA:40523]

Sub-pathway: (S)-malate from fumarate
Step 1 of 1: fumarate hydratase (EC 4.2.1.2). Genes: fumC (CI15_11810, A0A149PU66)
  (S)-malate = fumarate + H2O [RHEA:12460]

Not placed at a step:
Other members. Genes: CI15_12525 (A0A149PTH5), CI15_03410 (A0A149PYW9)
